1802.11 (emmamglass/ProbioticsAndWomensHealth): Arginine and proline metabolism
Organism: Mycobacterium farcinogenes
36 reactions and 88 genes.
The model file names no subsystems; reactions are grouped by the subsystem or pathway that their identifiers have in BiGG, VMH, KEGG or MetaCyc, so a group may be only a fragment of its pathway.
The model names genes by KEGG entries, such as myv:G155_23045. These are probably homologs, not this organism's own genes.

1. 5-Aminopentanoate:lipoate oxidoreductase (cyclizing) (rxn15368_c), EC 1.21.4.1
   (R)-Lipoic acid + 5-Aminopentanoate ⇌ D-Proline + Dihydrolipoate  (cytosol)
   Genes: myv:G155_23045 or mft:XA26_13190 or myv:G155_19500 or mphl:MPHLCCUG_02125 or myv:G155_01565 or mdu:MDUV_00200 or mft:XA26_12380 or myv:G155_18775 or myv:G155_06265 or mft:XA26_12390 or mft:XA26_32950 or msp:Mspyr1_49580 or myv:G155_02800

2. rxn05124 (rxn05124_c), EC 1.4.3.-, 1.4.3.M3
   gamma-L-Glutamylputrescine + H2O + O2 → gamma-glutamyl-gamma-butyraldehyde + NH3 + H2O2  (cytosol)
   Genes: crz:D1345_05300 or btt:HD73_0482 or bstg:WT74_06360

3. Creatinine iminohydrolase (rxn02090_c), EC 3.5.4.1, 3.5.4.21
   Creatinine + H2O + H+ ⇌ N-Methylhydantoin + NH3  (cytosol)
   Genes: myv:G155_19795 or sfa:Sfla_2548

4. N-Acetylputrescine:oxygen (rxn31997_c), EC 1.4.3.4
   N-Acetylputrescine + H2O + O2 → N4-Acetylaminobutanal + NH3 + H2O2  (cytosol)
   Genes: mft:XA26_20340 or mmal:CKJ54_00815 or mft:XA26_34530 or myv:G155_16840 or micc:AUP74_02000 or miz:BAB75_21190 or mthn:4412656_02369

5. N4-Acetylaminobutanal:NAD+ oxidoreductase (rxn33696_c), EC 1.2.1.3
   H2O + NAD + N4-Acetylaminobutanal ⇌ 4-Acetamidobutanoate + NADH + 2 H+  (cytosol)
   Genes: mft:XA26_02710 or rhod:AOT96_30700 or bxe:Bxe_A0172 or mft:XA26_18070 or mft:XA26_07870 or mit:OCO_33880 or mft:XA26_28610 or sld:T261_0279 or bxe:Bxe_B1418 or myv:G155_01350 or myv:G155_20525 or myv:G155_10815 or myv:G155_12000 or myv:G155_05120 or mjd:JDM601_0095 or myv:G155_20475

6. L-erythro-4-Hydroxyglutamate:NAD+ oxidoreductase (rxn03424_c), EC 1.5.1.12, 1.5.99.8
   4-Hydroxy-L-glutamate + NADH + 2 H+ ⇌ L-4-Hydroxyglutamatesemialdehyde + H2O + NAD  (cytosol)
   Genes: myv:G155_22180 or ges:VT84_04525

7. 4-Guanidinobutanamide amidohydrolase (rxn38142_c), EC 3.5.1.4
   4-Guanidinobutanamide + H2O → 4-Guanidinobutanoate + NH3  (cytosol)
   Genes: vei:Veis_0353 or fbt:D770_25305 or myv:G155_02090 or lagg:B0E33_10030 or mft:XA26_15090 or amd:AMED_4225 or mft:XA26_24510 or myv:G155_19135 or myv:G155_16025

8. Urea:carbon-dioxide ligase (ADP-forming) (rxn35318_c), EC 6.3.4.6
   ATP + Urea + H2CO3 ⇌ ADP + Phosphate + H+ + Allophanate  (cytosol)
   Genes: myv:G155_10510

9. Urea-1-carboxylate amidohydrolase (rxn00002_c), EC 3.5.1.54
   Allophanate + H2O + 3 H+ → 2 CO2 + 2 NH3  (cytosol)
   Genes: ndp:E2C04_14660 or myv:G155_10515 or acb:A1S_1269

10. ARGDC (rxn35371_c), EC 4.1.1.19
   L-Arginine + H+ ⇌ Agmatine + CO2  (cytosol)
   Genes: myv:G155_01090

11. AGMATINE-DEIMINASE-RXN (rxn30602_c), EC 3.5.3.12
   H2O + Agmatine → NH3 + N-Carbamoylputrescine  (cytosol)
   Genes: mdx:BTO20_25120

12. N-Carbamoylputrescine amidohydrolase (rxn00853_c), EC 3.5.1.53
   N-Carbamoylputrescine + H2O + 2 H+ → CO2 + NH3 + Putrescine  (cytosol)
   Genes: rmg:Rhom172_1568 or mdx:BTO20_19120 or mft:XA26_03770

13. putrescine:2-oxoglutarate aminotransferase (rxn00856_c), EC 2.6.1.29, 2.6.1.82
   Putrescine + 2-Oxoglutarate ⇌ L-Glutamate + 4-Aminobutanal  (cytosol)
   Genes: merd:EB233_22470

14. L-Glutamate 5-semialdehyde:NAD+ oxidoreductase (rxn33820_c), EC 1.2.1.88, 1.5.1.12
   L-Glutamate5-semialdehyde + H2O + NAD ⇌ NADH + L-Glutamate + 2 H+  (cytosol)
   Genes: myv:G155_22180 or ges:VT84_04525

15. L-Ornithine:2-oxo-acid aminotransferase (rxn33315_c), EC 2.6.1.13
   Ornithine + 2-Oxoglutarate ⇌ L-Glutamate + L-Glutamate5-semialdehyde  (cytosol)
   Genes: gom:D7316_01594 or myv:G155_07090

16. 2-N-acetyl-L-ornithine:L-glutamate N-acetyltransferase (rxn38121_c), EC 2.3.1.35
   N-Acetylornithine + L-Glutamate ⇌ N-Acetyl-L-glutamate + Ornithine  (cytosol)
   Genes: myv:G155_17185

17. Carbamoyl-phosphate:L-ornithine carbamoyltransferase (rxn28051_c), EC 2.1.3.3
   Carbamoylphosphate + Ornithine → Citrulline + Phosphate + H+  (cytosol)
   Genes: myv:G155_17170

18. L-Ornithine Ammonia-Lyase (Cyclizing; L-Proline-Forming) (rxn00471_c), EC 4.3.1.12
   Ornithine → L-Proline + NH3  (cytosol)
   Genes: car:cauri_1343

19. 1-pyrroline-5-carboxylate reductase (rxn38909_c), EC 1.5.1.2
   L-Proline + NADP ⇌ NADPH + 2 H+ + 1-Pyrroline-5-carboxylate  (cytosol)
   Genes: acij:JS278_00711 or myv:G155_25695

20. 1-pyrroline-5-carboxylate reductase (rxn38910_c), EC 1.5.1.2
   NAD + L-Proline ⇌ NADH + 2 H+ + 1-Pyrroline-5-carboxylate  (cytosol)
   Genes: acij:JS278_00711 or myv:G155_25695

21. Proline Racemase (rxn00933_c), EC 5.1.1.4
   L-Proline → D-Proline  (cytosol)
   Genes: hdi:HDIA_0807

22. ACETYLGLUTKIN-RXN (rxn30332_c), EC 2.7.2.8
   ATP + N-Acetyl-L-glutamate ⇌ ADP + n-acetylglutamyl-phosphate  (cytosol)
   Genes: myv:G155_17180

23. N-Acetyl-G-Glutamyl-Phosphate Reductase, Irreversible, Mitochondrial (rxn30339_c), EC 1.2.1.38
   n-acetylglutamyl-phosphate + NADPH + H+ ⇌ NADP + Phosphate + 2-Acetamido-5-oxopentanoate  (cytosol)
   Genes: myv:G155_17190

24. 2-N-acetyl-L-ornithine:2-oxoglutarate 5-aminotransferase (rxn30089_c), EC 2.6.1.11
   2-Oxoglutarate + N-Acetylornithine ⇌ 2-Acetamido-5-oxopentanoate + L-Glutamate  (cytosol)
   Genes: rha:RHA1_ro10420 or mft:XA26_35060

25. Amino-Acid N-Acetyltransferase (rxn33610_c), EC 2.3.1.1
   Acetyl-CoA + L-Glutamate → CoA + H+ + N-Acetyl-L-glutamate  (cytosol)
   Genes: myv:G155_17185 or kal:KALB_932 or ade:Adeh_1022 or myv:G155_04505 or myv:G155_12695 or fgi:OP10G_1289

26. L-erythro-4-Hydroxyglutamate:2-oxoglutarate aminotransferase (rxn32253_c), EC 2.6.1.1, 2.6.1.23
   (2S,4R)-2-amino-4-hydroxypentanedioate + 2-Oxoglutarate ⇌ (2R)-2-hydroxy-4-oxopentanedioate + L-Glutamate  (cytosol)
   Genes: tmr:Tmar_0353

27. ATP-L-glutamate 5-phosphotransferase (rxn38123_c), EC 2.7.2.11
   ATP + L-Glutamate ⇌ ADP + L-Glutamyl 5-phosphate  (cytosol)
   Genes: mft:XA26_39960

28. Glutamate-5-Semialdehyde Dehydrogenase, Glyoxysome (rxn34567_c), EC 1.2.1.41
   L-Glutamyl 5-phosphate + NADPH + H+ → NADP + Phosphate + L-Glutamate5-semialdehyde  (cytosol)
   Genes: myv:G155_19540

29. 4-Aminobutyraldehyde:NAD+ oxidoreductase (rxn33132_c), EC 1.2.1.3
   4-Aminobutanal + H2O + NADP ⇌ NADPH + 2 H+ + GABA  (cytosol)
   Genes: mft:XA26_02710 or rhod:AOT96_30700 or bxe:Bxe_A0172 or mft:XA26_18070 or mft:XA26_07870 or mit:OCO_33880 or mft:XA26_28610 or sld:T261_0279 or bxe:Bxe_B1418 or myv:G155_01350 or myv:G155_20525 or myv:G155_10815 or myv:G155_12000 or myv:G155_05120 or mjd:JDM601_0095 or myv:G155_20475

30. 1-pyrroline dehydrogenase (rxn30209_c), EC 1.2.1.-, 1.2.1.19, 1.2.1.3
   H2O + NAD + 4-Aminobutanal ⇌ NADH + 2 H+ + GABA  (cytosol)
   Genes: mft:XA26_02710 or rhod:AOT96_30700 or bxe:Bxe_A0172 or mft:XA26_18070 or mft:XA26_07870 or mit:OCO_33880 or mft:XA26_28610 or sld:T261_0279 or bxe:Bxe_B1418 or myv:G155_01350 or myv:G155_20525 or myv:G155_10815 or myv:G155_12000 or myv:G155_05120 or mjd:JDM601_0095 or myv:G155_20475

31. putrescine:pyruvate aminotransferase (rxn14077_c), EC 2.6.1.-, 2.6.1.113, 2.6.1.29
   Pyruvate + Putrescine ⇌ L-Alanine + 4-Aminobutanal  (cytosol)
   Genes: pbut:DTO10_14470 or cag:Cagg_2915

32. HPROa (rxn30397_c), EC 1.5.1.2
   trans-4-Hydroxy-L-proline + NAD ⇌ 3-Hydroxy-L-1-pyrroline-5-carboxylate + NADH + 2 H+  (cytosol)
   Genes: acij:JS278_00711 or myv:G155_25695

33. L-hydroxyproline dehydrogenase (NADP) (rxn30398_c), EC 1.5.1.2
   NADP + trans-4-Hydroxy-L-proline ⇌ NADPH + 2 H+ + 3-Hydroxy-L-1-pyrroline-5-carboxylate  (cytosol)
   Genes: acij:JS278_00711 or myv:G155_25695

34. ARGININE-DEIMINASE-RXN (rxn33448_c), EC 3.5.3.6
   H2O + L-Arginine → NH3 + Citrulline  (cytosol)
   Genes: mcht:MCHIJ_01290 or mft:XA26_48710

35. Creatinine amidohydrolase (rxn01374_c), EC 3.5.2.10
   Creatinine + H2O ⇌ Creatine  (cytosol)
   Genes: myv:G155_07145

36. 1-Pyrroline-4-hydroxy-2-carboxylate aminohydrolase (decyclizing) (rxn01635_c), EC 3.5.4.22
   NH3 + 2,5-Dioxopentanoate → 1-Pyrroline-4-hydroxy-2-carboxylate + H2O + H+  (cytosol)
   Genes: bagr:BA6348_08690

Genes: myv:G155_23045, mft:XA26_13190, myv:G155_19500, mphl:MPHLCCUG_02125, myv:G155_01565, mdu:MDUV_00200, mft:XA26_12380, myv:G155_18775, myv:G155_06265, mft:XA26_12390, mft:XA26_32950, msp:Mspyr1_49580, myv:G155_02800, crz:D1345_05300, btt:HD73_0482, bstg:WT74_06360, myv:G155_19795, sfa:Sfla_2548, ndp:E2C04_14660, myv:G155_10515, acb:A1S_1269, mft:XA26_20340, mmal:CKJ54_00815, mft:XA26_34530, myv:G155_16840, micc:AUP74_02000, miz:BAB75_21190, mthn:4412656_02369, mft:XA26_02710, rhod:AOT96_30700, bxe:Bxe_A0172, mft:XA26_18070, mft:XA26_07870, mit:OCO_33880, mft:XA26_28610, sld:T261_0279, bxe:Bxe_B1418, myv:G155_01350, myv:G155_20525, myv:G155_10815, myv:G155_12000, myv:G155_05120, mjd:JDM601_0095, myv:G155_20475, myv:G155_22180, ges:VT84_04525, vei:Veis_0353, fbt:D770_25305, myv:G155_02090, lagg:B0E33_10030, mft:XA26_15090, amd:AMED_4225, mft:XA26_24510, myv:G155_19135, myv:G155_16025, gom:D7316_01594, myv:G155_07090, myv:G155_10510, myv:G155_01090, myv:G155_17185, kal:KALB_932, ade:Adeh_1022, myv:G155_04505, myv:G155_12695, fgi:OP10G_1289, acij:JS278_00711, myv:G155_25695, myv:G155_17170, merd:EB233_22470, rmg:Rhom172_1568, mdx:BTO20_19120, mft:XA26_03770, rha:RHA1_ro10420, mft:XA26_35060, mcht:MCHIJ_01290, mft:XA26_48710, hdi:HDIA_0807, myv:G155_07145, myv:G155_17190, mdx:BTO20_25120, pbut:DTO10_14470, cag:Cagg_2915, tmr:Tmar_0353, bagr:BA6348_08690, myv:G155_19540, myv:G155_17180, car:cauri_1343, mft:XA26_39960